Methionine Metabolism in Actinomyces nasicola DSM 19116
Subsystem of EMBL GEMs Actinomyces nasicola DSM 19116, a genome-scale metabolic model of Actinomyces nasicola DSM 19116. It holds 15 reactions and 11 genes.
The model file names no subsystems; reactions are grouped by the subsystem or pathway that their identifiers have in BiGG, VMH, KEGG or MetaCyc, so a group may be only a fragment of its pathway.

1. Homoserine O trans acetylase, EC 2.3.1.31
   Acetyl-CoA + L-Homoserine <=> Coenzyme A + O Acetyl L homoserine  (cytosol)
   Genes: WP_083602975.1

2. O acetylhomoserine  thiol  lyase, EC 2.5.1.49
   Hydrogen sulfide + O Acetyl L homoserine => Acetate + H+ + L-Homocysteine  (cytosol)

3. Adenosylhomocysteinase, EC 3.3.1.1
   S-Adenosyl-L-homocysteine + H2O <=> Adenosine + L-Homocysteine  (cytosol)

4. Metb1, EC 2.5.1.48
   L-Cysteine + O Acetyl L homoserine => Acetate + L-Cystathionine + H+  (cytosol)

5. Cystathionine b-lyase, EC 4.4.1.8
   L-Cystathionine + H2O => L-Homocysteine + Ammonium + Pyruvate  (cytosol)
   Genes: WP_073715879.1

6. S-adenosylhomocysteine nucleosidase, EC 3.2.2.9
   S-Adenosyl-L-homocysteine + H2O => Adenine + S-Ribosyl-L-homocysteine  (cytosol)
   Genes: WP_083603062.1

7. S-ribosylhomocysteine cleavage enzyme, EC 4.4.1.21
   S-Ribosyl-L-homocysteine => 4,5-dihydroxy-2,3-pentanedione + L-Homocysteine  (cytosol)
   Genes: WP_083603068.1

8. 4,5-dihydroxy-2,3-pentanedione cyclization (spontaneous)
   4,5-dihydroxy-2,3-pentanedione => (2R,4S)-2-methyl-2,4-dihydroxydihydrofuran-3-one  (cytosol)
   Genes: none (spontaneous)

9. (2R,4S)-2-methyl-2,3,3,4-tetrahydroxytetrahydrofuran synthesis (spontaneous)
   H2O + (2R,4S)-2-methyl-2,4-dihydroxydihydrofuran-3-one => (2R,4S)-2-methyl-2,3,3,4-tetrahydroxytetrahydrofuran  (cytosol)
   Genes: none (spontaneous)

10. Cytosine 5 methyltransferase, EC 2.1.1.37
   S-Adenosyl-L-methionine + Cytosine <=> S-Adenosyl-L-homocysteine + H+ + 5-Methylcytosine  (cytosol)
   Genes: WP_073717342.1

11. Methionine adenosyltransferase, EC 2.5.1.6
   ATP + H2O + L-Methionine => S-Adenosyl-L-methionine + Phosphate + Diphosphate  (cytosol)
   Genes: WP_073716254.1 or WP_073717226.1

12. Methionine oxidation (spontaneous)
   Hydrogen peroxide + L-Methionine => H2O + L-Methionine Sulfoxide  (cytosol)
   Genes: none (spontaneous)

13. L-methionine-S-oxide reductase, EC 1.8.4.14
   L-Methionine Sulfoxide + Reduced thioredoxin => H2O + L-Methionine + Oxidized thioredoxin  (cytosol)
   Genes: (WP_073716409.1 and WP_073716670.1) or (WP_073716670.1 and WP_073717198.1)

14. Methionine oxidation 2 (spontaneous)
   Hydrogen peroxide + L-Methionine => H2O + L-methionine-R-sulfoxide  (cytosol)
   Genes: none (spontaneous)

15. L-methionine-R-sulfoxide reductase, EC 1.8.4.14
   L-methionine-R-sulfoxide + Reduced thioredoxin => H2O + L-Methionine + Oxidized thioredoxin  (cytosol)
   Genes: WP_073716299.1